L-histidine degradation into L-glutamate in Parashewanella curva

Class: Amino-acid degradation. Proteins placed by automatic annotation (unreviewed entries).

Sub-pathway: N-formimidoyl-L-glutamate from L-histidine
Step 1 of 3: histidine ammonia-lyase (EC 4.3.1.3). Genes: hutH (D5018_18140, A0A3L8PSA8)
  L-histidine = trans-urocanate + NH4(+) [RHEA:21232]
Step 2 of 3: urocanate hydratase (EC 4.2.1.49). Genes: hutU (D5018_18135, A0A3L8PS94)
  4-imidazolone-5-propanoate = trans-urocanate + H2O [RHEA:13101]
Step 3 of 3: imidazolonepropionase (EC 3.5.2.7). Genes: hutI (D5018_18125, A0A3L8PV31)
  4-imidazolone-5-propanoate + H2O = N-formimidoyl-L-glutamate [RHEA:23660]
